A KEGG organism pathway
Organism: Candidatus Karelsulcia muelleri DMIN (Prokaryotes > Bacteria > Bacteroidota > Karelsulcia)
The steps and any description are KEGG's general ones. This genome's genes are matched to them by orthology.

Genes
DMIN_00540: DNA-directed RNA polymerase subunit beta [K03043; EC 2.7.7.6]
DMIN_00530: DNA-directed RNA polymerase subunit beta' [K03046; EC 2.7.7.6]
DMIN_02410: DNA-directed RNA polymerase, alpha subunit/40 kD subunit [K03040; EC 2.7.7.6]

Name of this pathway: RNA polymerase - Candidatus Karelsulcia muelleri DMIN
KEGG pathway smh03020
Class: Genetic Information Processing > Transcription
